EMBL GEMs Pseudoalteromonas piscicida DE2 B: Murein Biosynthesis
Organism: Pseudoalteromonas piscicida DE2 B
12 reactions and 5 genes.
The model file names no subsystems; reactions are grouped by the subsystem or pathway that their identifiers have in BiGG, VMH, KEGG or MetaCyc, so a group may be only a fragment of its pathway.

1. Murein D,D-carboxypeptidase (murein5p3p) (periplasm), EC 3.4.16.4
   H2O + Two linked disacharide pentapeptide and tripeptide murein units (uncrosslinked, middle of chain) -> D-Alanine + Two linked disacharide tetrapeptide and tripeptide murein units (uncrosslinked, middle of chain)  (periplasm)
   Genes: PPIS_RS10060

2. Murein L,D-carboxypeptidase (murein4p3p) (periplasm), EC 3.4.17.13
   H2O + Two linked disacharide tetrapeptide and tripeptide murein units (uncrosslinked, middle of chain) -> D-Alanine + Two linked disacharide tripeptide murein units (uncrosslinked, middle of chain)  (periplasm)

3. Murein polymerizing transglycosylase
   2 Undecaprenyl-diphospho-N-acetylmuramoyl-(N-acetylglucosamine)-L-ala-D-glu-meso-2,6-diaminopimeloyl-D-ala-D-ala [cytosol] -> 2 H+ [cytosol] + 2 Undecaprenyl diphosphate [cytosol] + Two linked disacharide pentapeptide murein units (uncrosslinked, middle of chain) [periplasm]
   Genes: WP_088529905.1 or (WP_088529905.1 and WP_088530130.1)

4. Murein crosslinking transpeptidase 1A:(A2pm->D-ala) (periplasm)
   Two linked disacharide pentapeptide murein units (uncrosslinked, middle of chain) -> D-Alanine + Two disacharide linked murein units, pentapeptide crosslinked tetrapeptide (A2pm->D-ala) (middle of chain)  (periplasm)
   Genes: WP_088529905.1 or WP_088529963.1 or WP_088531654.1

5. Murein D,D-carboxypeptidase (murein5px4p) (periplasm), EC 3.4.16.4
   H2O + Two disacharide linked murein units, pentapeptide crosslinked tetrapeptide (A2pm->D-ala) (middle of chain) -> D-Alanine + Two disacharide linked murein units, tetrapeptide corsslinked tetrapeptide (A2pm->D-ala) (middle of chain)  (periplasm)
   Genes: PPIS_RS10060

6. Murein crosslinking transpeptidase 1B:(A2pm->A2pm) (periplasm)
   Two linked disacharide pentapeptide murein units (uncrosslinked, middle of chain) -> D-Alanyl-D-alanine + Two disacharide linked murein units, pentapeptide corsslinked tripeptide (A2pm->A2pm) (middle of chain)  (periplasm)
   Genes: WP_088529905.1

7. Murein D,D-carboxypeptidase (murein5p5p) (periplasm), EC 3.4.16.4
   H2O + Two linked disacharide pentapeptide murein units (uncrosslinked, middle of chain) -> D-Alanine + Two linked disacharide pentapeptide and tetrapeptide murein units (uncrosslinked, middle of chain)  (periplasm)
   Genes: PPIS_RS10060

8. Murein D,D-carboxypeptidase (murein5p4p) (periplasm), EC 3.4.16.4
   H2O + Two linked disacharide pentapeptide and tetrapeptide murein units (uncrosslinked, middle of chain) -> D-Alanine + Two linked disacharide tetrapeptide murein units (uncrosslinked, middle of chain)  (periplasm)
   Genes: PPIS_RS10060

9. Murein L,D-carboxypeptidase (murein4p4p) (periplasm), EC 3.4.17.13
   H2O + Two linked disacharide tetrapeptide murein units (uncrosslinked, middle of chain) -> D-Alanine + Two linked disacharide tetrapeptide and tripeptide murein units (uncrosslinked, middle of chain)  (periplasm)

10. Murein polymerizing transglycosylase 2 (three linked units)
   Undecaprenyl-diphospho-N-acetylmuramoyl-(N-acetylglucosamine)-L-ala-D-glu-meso-2,6-diaminopimeloyl-D-ala-D-ala [cytosol] + Two linked disacharide pentapeptide murein units (uncrosslinked, middle of chain) [periplasm] -> H+ [cytosol] + Undecaprenyl diphosphate [cytosol] + Three linked disacharide pentapeptide murein units (uncrosslinked, middle of chain) [periplasm]
   Genes: WP_088529905.1 or (WP_088529905.1 and WP_088530130.1)

11. Murein crosslinking transpeptidase 1A:(A2pm->D-ala) (periplasm)
   Three linked disacharide pentapeptide murein units (uncrosslinked, middle of chain) -> 2 D-Alanine + Three disacharide linked murein units (pentapeptide crosslinked tetrapeptide (A2pm->D-ala) tetrapeptide corsslinked tetrapeptide (A2pm->D-ala)) (middle of chain)  (periplasm)
   Genes: WP_088529905.1 or WP_088529963.1 or WP_088531654.1

12. Murein D,D-carboxypeptidase (murein5px4px4p) (periplasm), EC 3.4.16.4
   H2O + Three disacharide linked murein units (pentapeptide crosslinked tetrapeptide (A2pm->D-ala) tetrapeptide corsslinked tetrapeptide (A2pm->D-ala)) (middle of chain) -> D-Alanine + Three disacharide linked murein units (tetrapeptide crosslinked tetrapeptide (A2pm->D-ala) & tetrapeptide corsslinked tetrapeptide (A2pm->D-ala)) (middle of chain)  (periplasm)
   Genes: PPIS_RS10060